Organism: Arabidopsis thaliana
Source: MapMan bin assignment (PLAZA 5.0)

Genes assigned to this bin (3):
- AT2G37600 (Ribosomal protein L36e family protein)
- AT3G53740 (Ribosomal protein L36e family protein)
- AT5G02450 (Ribosomal protein L36e family protein)

MapMan bin: Protein biosynthesis > ribosome biogenesis > large ribosomal subunit (LSU) > LSU proteome > component RPL36
Identifier: 17.1.2.1.37
Parent bin: Protein biosynthesis > ribosome biogenesis > large ribosomal subunit (LSU) > LSU proteome
